Organism: Mandrillus leucophaeus. Proteins placed by automatic annotation (unreviewed entries).

Sub-pathway: S-methyl-5-thio-alpha-D-ribose 1-phosphate from S-methyl-5'-thioadenosine (phosphorylase route)
Step 1 of 1: S-methyl-5'-thioadenosine phosphorylase (EC 2.4.2.28). Genes: MTAP (A0A2K5YPZ8)
  S-methyl-5'-thioadenosine + phosphate = 5-(methylsulfanyl)-alpha-D-ribose 1-phosphate + adenine [RHEA:11852]

Sub-pathway: L-methionine from S-methyl-5-thio-alpha-D-ribose 1-phosphate
Step 1 of 6: S-methyl-5-thioribose-1-phosphate isomerase (EC 5.3.1.23). Genes: MRI1 (A0A2K5Z246)
  5-(methylsulfanyl)-alpha-D-ribose 1-phosphate = 5-(methylsulfanyl)-D-ribulose 1-phosphate [RHEA:19989]
Step 2 of 6: methylthioribulose 1-phosphate dehydratase (EC 4.2.1.109). Genes: APIP (A0A2K5ZNX3)
  5-(methylsulfanyl)-D-ribulose 1-phosphate = 5-methylsulfanyl-2,3-dioxopentyl phosphate + H2O [RHEA:15549]
Step 3 of 6: acireductone synthase (EC 3.1.3.77). Genes: ENOPH1 (A0A2K5YIK8)
  5-methylsulfanyl-2,3-dioxopentyl phosphate + H2O = 1,2-dihydroxy-5-(methylsulfanyl)pent-1-en-3-one + phosphate [RHEA:21700]
Step 5 of 6: acireductone dioxygenase (Ni(2+)-requiring) (EC 1.13.11.53); acireductone dioxygenase (Fe(2+)-requiring) (EC 1.13.11.54). Genes: ADI1 (A0A2K5Z9E6)
  1,2-dihydroxy-5-(methylsulfanyl)pent-1-en-3-one + O2 = 3-(methylsulfanyl)propanoate + CO + formate + 2 H(+) [RHEA:14161]
  1,2-dihydroxy-5-(methylsulfanyl)pent-1-en-3-one + O2 = 4-methylsulfanyl-2-oxobutanoate + formate + 2 H(+) [RHEA:24504]

Pathway: L-methionine biosynthesis via salvage pathway (amino-acid biosynthesis) in Mandrillus leucophaeus.
